MapMan bin: RNA biosynthesis > RNA polymerase II-dependent transcription > transcription co-activation > MEDIATOR complex > tail module > component MED23
Species: Dioscorea dumetorum
Database: MapMan bin assignment (PLAZA 5.0)
Identifier: 15.3.4.4.3.7
Parent bin: RNA biosynthesis > RNA polymerase II-dependent transcription > transcription co-activation > MEDIATOR complex > tail module

Genes assigned to this bin (1):
- DDU550G0895
